L-proline biosynthesis in Arthrobacter livingstonensis

Class: Amino-acid biosynthesis. Proteins placed by automatic annotation (unreviewed entries).

Sub-pathway: L-glutamate 5-semialdehyde from L-glutamate
Step 1 of 2: glutamate 5-kinase (EC 2.7.2.11). Genes: proB (CVV68_10465, A0A2V5L886)
  L-glutamate + ATP = L-glutamyl 5-phosphate + ADP [RHEA:14877]
Step 2 of 2: glutamate-5-semialdehyde dehydrogenase (EC 1.2.1.41). Genes: proA (CVV68_10460, A0A2V5LVE6)
  L-glutamate 5-semialdehyde + phosphate + NADP(+) = L-glutamyl 5-phosphate + NADPH + H(+) [RHEA:19541]

Sub-pathway: L-proline from L-glutamate 5-semialdehyde
Step 1 of 1: pyrroline-5-carboxylate reductase (EC 1.5.1.2). Genes: proC (CVV68_15145, A0A2V5L774)
  L-proline + NADP(+) = (S)-1-pyrroline-5-carboxylate + NADPH + 2 H(+) [RHEA:14109]
  L-proline + NAD(+) = (S)-1-pyrroline-5-carboxylate + NADH + 2 H(+) [RHEA:14105]
